A KEGG organism pathway
Organism: Diaphorobacter limosus (Prokaryotes > Bacteria > Betaproteobacteria > Diaphorobacter)
Derived from the reference map by orthology, which does not show that the pathway is active here.

Reaction sequence 1 (genes listed for only part of it)
1) D-Glyceraldehyde 3-phosphate + Pyruvate <=> 1-Deoxy-D-xylulose 5-phosphate. Pyruvate + D-Glyceraldehyde 3-phosphate <=> 1-Deoxy-D-xylulose 5-phosphate + CO2 (R05636, EC 2.2.1.7). Catalysed by 1-deoxy-D-xylulose-5-phosphate synthase: dxs (P4826_17995).
2) 1-Deoxy-D-xylulose 5-phosphate => 2-C-Methyl-D-erythritol 4-phosphate. 2-C-Methyl-D-erythritol 4-phosphate + NADP+ <=> 1-Deoxy-D-xylulose 5-phosphate + NADPH + H+ (R05688, EC 1.1.1.267). Catalysed by 1-deoxy-D-xylulose-5-phosphate reductoisomerase: ispC (P4826_01550).
3) 2-C-Methyl-D-erythritol 4-phosphate => 4-(Cytidine 5'-diphospho)-2-C-methyl-D-erythritol. 2-C-Methyl-D-erythritol 4-phosphate + CTP <=> 4-(Cytidine 5'-diphospho)-2-C-methyl-D-erythritol + Diphosphate (R05633, EC 2.7.7.60). Catalysed by 2-C-methyl-D-erythritol 4-phosphate cytidylyltransferase: ispD (P4826_19245).
4) 4-(Cytidine 5'-diphospho)-2-C-methyl-D-erythritol => 2-Phospho-4-(cytidine 5'-diphospho)-2-C-methyl-D-erythritol. 4-(Cytidine 5'-diphospho)-2-C-methyl-D-erythritol + ATP <=> 2-Phospho-4-(cytidine 5'-diphospho)-2-C-methyl-D-erythritol + ADP (R05634, EC 2.7.1.148). Catalysed by 4-diphosphocytidyl-2-C-methyl-D-erythritol kinase: ispE (P4826_17420).
5) 2-Phospho-4-(cytidine 5'-diphospho)-2-C-methyl-D-erythritol => 2-C-Methyl-D-erythritol 2,4-cyclodiphosphate. 2-Phospho-4-(cytidine 5'-diphospho)-2-C-methyl-D-erythritol <=> 2-C-Methyl-D-erythritol 2,4-cyclodiphosphate + CMP (R05637, EC 4.6.1.12). Catalysed by 2-C-methyl-D-erythritol 2,4-cyclodiphosphate synthase: ispF (P4826_19250).
6) 2-C-Methyl-D-erythritol 2,4-cyclodiphosphate => 1-Hydroxy-2-methyl-2-butenyl 4-diphosphate. 2-C-Methyl-D-erythritol 2,4-cyclodiphosphate + 2 Reduced ferredoxin <=> 1-Hydroxy-2-methyl-2-butenyl 4-diphosphate + H2O + 2 Oxidized ferredoxin (R08689, EC 1.17.7.1). Catalysed by (E)-4-hydroxy-3-methylbut-2-enyl-diphosphate synthase: ispG (P4826_00105). Alternatively: 1-Hydroxy-2-methyl-2-butenyl 4-diphosphate + H2O + Oxidized flavodoxin <=> 2-C-Methyl-D-erythritol 2,4-cyclodiphosphate + Reduced flavodoxin (R10859, EC 1.17.7.3). Catalysed by (E)-4-hydroxy-3-methylbut-2-enyl-diphosphate synthase: ispG.
7) 1-Hydroxy-2-methyl-2-butenyl 4-diphosphate => Isopentenyl diphosphate. 1-Hydroxy-2-methyl-2-butenyl 4-diphosphate + 2 Reduced ferredoxin + 2 H+ <=> Isopentenyl diphosphate + 2 Oxidized ferredoxin + H2O (R05884, EC 1.17.7.4). Catalysed by 4-hydroxy-3-methylbut-2-en-1-yl diphosphate reductase: ispH (P4826_08220).
8) Isopentenyl diphosphate <=> Dimethylallyl diphosphate. Reaction R01123. No gene is listed for this step.

Reaction sequence 2 (genes listed for only part of it)
1) Dimethylallyl diphosphate + Isopentenyl diphosphate => Geranyl diphosphate. Dimethylallyl diphosphate + Isopentenyl diphosphate <=> Diphosphate + Geranyl diphosphate (R01658, EC 2.5.1.1). Catalysed by farnesyl diphosphate synthase: P4826_17990.
2) Geranyl diphosphate + Isopentenyl diphosphate => trans,trans-Farnesyl diphosphate. Geranyl diphosphate + Isopentenyl diphosphate <=> Diphosphate + trans,trans-Farnesyl diphosphate (R02003, EC 2.5.1.10). Catalysed by farnesyl diphosphate synthase: P4826_17990.
3) trans,trans-Farnesyl diphosphate + Isopentenyl diphosphate => Geranylgeranyl diphosphate. Reaction R02061. No gene is listed for this step.

Further reactions
- Acetyl-CoA <=> Acetoacetyl-CoA. 2 Acetyl-CoA <=> CoA + Acetoacetyl-CoA (R00238, EC 2.3.1.16, 2.3.1.9). Catalysed by acetyl-CoA C-acetyltransferase: P4826_04210, P4826_05615, bktB (P4826_05775), P4826_09950, P4826_12215; acetyl-CoA acyltransferase: P4826_04865, P4826_09625.
- trans-Anhydromevalonate 5-phosphate => Isopentenyl phosphate. trans-Anhydromevalonate 5-phosphate <=> Isopentenyl phosphate + CO2 (R12895, EC 4.1.1.126). Catalysed by flavin prenyltransferase: P4826_07470.
- 1-Hydroxy-2-methyl-2-butenyl 4-diphosphate => Dimethylallyl diphosphate. Dimethylallyl diphosphate + 2 Oxidized ferredoxin + H2O <=> 1-Hydroxy-2-methyl-2-butenyl 4-diphosphate + 2 Reduced ferredoxin + 2 H+ (R08210, EC 1.17.7.4). Catalysed by 4-hydroxy-3-methylbut-2-en-1-yl diphosphate reductase: ispH.
- trans,trans-Farnesyl diphosphate => di-trans,poly-cis-Undecaprenyl diphosphate. trans,trans-Farnesyl diphosphate + 8 Isopentenyl diphosphate <=> di-trans,poly-cis-Undecaprenyl diphosphate + 8 Diphosphate (R06447, EC 2.5.1.31). Catalysed by undecaprenyl diphosphate synthase: uppS (P4826_01540).
- trans,trans-Farnesyl diphosphate => all-trans-Octaprenyl diphosphate. trans,trans-Farnesyl diphosphate + 5 Isopentenyl diphosphate <=> all-trans-Octaprenyl diphosphate + 5 Diphosphate (R09248, EC 2.5.1.90). Catalysed by octaprenyl-diphosphate synthase: P4826_17145.
- S-Farnesyl protein => Protein C-terminal S-farnesyl-L-cysteine. S-Farnesyl protein + H2O <=> Protein C-terminal S-farnesyl-L-cysteine + Peptide (R09845, EC 3.4.24.84). Catalysed by STE24 endopeptidase: P4826_07695.

The pathway described above: Terpenoid backbone biosynthesis - Diaphorobacter limosus
KEGG pathway dls00900
Class: Metabolism > Metabolism of terpenoids and polyketides

Terpenoids, also known as isoprenoids, are a large class of natural products consisting of isoprene (C5) units. There are two biosynthetic pathways, the mevalonate pathway and the non-mevalonate pathway or the MEP/DOXP pathway, for the terpenoid building blocks: isopentenyl diphosphate (IPP) and dimethylallyl diphosphate (DMAPP). The action of prenyltransferases then generates higher-order building blocks: geranyl diphosphate (GPP), farsenyl diphosphate (FPP), and geranylgeranyl diphosphate (GGPP), which are the precursors of monoterpenoids (C10), sesquiterpenoids (C15), and diterpenoids (C20), respectively. Condensation of these building blocks gives rise to the precursors of sterols (C30) and carotenoids (C40). The MEP/DOXP pathway is absent in higher animals and fungi, but in green plants the MEP/DOXP and mevalonate pathways co-exist in separate cellular compartments. The MEP/DOXP pathway, operating in the plastids, is responsible for the formation of essential oil monoterpenes and linalyl acetate, some sesquiterpenes, diterpenes, and carotenoids and phytol. The mevalonate pathway, operating in the cytosol, gives rise to triterpenes, sterols, and most sesquiterpenes.
